# O-Antigen nucleotide sugar biosynthesis - Ferriphaselus amnicola
KEGG pathway fam00541
Organism: Ferriphaselus amnicola (Prokaryotes > Bacteria > Betaproteobacteria > Ferriphaselus)
Derived from the reference map by orthology, which does not show that the pathway is active here.
Only part of this genome's gene assignments is listed here.
Class: Metabolism > Glycan biosynthesis and metabolism

[Reactions]
* D-glycero-beta-D-manno-Heptose 1-phosphate => ADP-D-glycero-beta-D-manno-heptose. ATP + D-glycero-beta-D-manno-Heptose 1-phosphate <=> Diphosphate + ADP-D-glycero-beta-D-manno-heptose (R05644, EC 2.7.7.70). Catalysed by D-glycero-beta-D-manno-heptose 1-phosphate adenylyltransferase: OYT1_ch2689.
* 3-Deoxy-D-manno-octulosonate => CMP-3-deoxy-D-manno-octulosonate. CTP + 3-Deoxy-D-manno-octulosonate <=> Diphosphate + CMP-3-deoxy-D-manno-octulosonate (R03351, EC 2.7.7.38). Catalysed by 3-deoxy-manno-octulosonate cytidylyltransferase (CMP-KDO synthetase): OYT1_ch0799.
* D-Glucose 1-phosphate <=> UDP-glucose. UTP + D-Glucose 1-phosphate <=> Diphosphate + UDP-glucose (R00289, EC 2.7.7.9). Catalysed by UTP--glucose-1-phosphate uridylyltransferase: OYT1_ch1109.

[Modules complete in this genome]
* CMP-KDO biosynthesis, ribulose-5P => CMP-KDO (M00063)
* ADP-LDmanHep biosynthesis, sedoheptulose-7P => ADP-LDmanHep (M00064)
